Menaquinone biosynthesis in Akkermansiaceae bacterium AJA081-3

Genome GCA_017798145.1 (Verrucomicrobiota); 9 of 12 orthologous groups present.

- MenF, Isochorismate synthase (COG1169; EC 5.4.4.2): HZ994_18015 (QTN34133.1, 334 aa)
  chorismate = isochorismate
- MenD, 2-succinyl-5-enolpyruvyl-6-hydroxy-3-cyclohexene-1-carboxylate synthase (COG1165; EC 2.2.1.9): HZ994_05800 (QTN31862.1, 513 aa)
  isochorismate + 2-oxoglutarate + H(+) = 5-enolpyruvoyl-6-hydroxy-2-succinyl-cyclohex-3-ene-1-carboxylate + CO2
- MenH, 2-succinyl-6-hydroxy-2,4-cyclohexadiene-1-carboxylate synthase (COG0596; EC 4.2.99.20): HZ994_12200 (QTN33044.1, 310 aa), HZ994_12675 (QTN33130.1, 266 aa)
  5-enolpyruvoyl-6-hydroxy-2-succinyl-cyclohex-3-ene-1-carboxylate = (1R,6R)-6-hydroxy-2-succinyl-cyclohexa-2,4-diene-1-carboxylate + pyruvate
- MenC, O-succinylbenzoate synthase (COG1441; EC 4.2.1.113): HZ994_04930 (QTN31694.1, 323 aa)
  (1R,6R)-6-hydroxy-2-succinyl-cyclohexa-2,4-diene-1-carboxylate = 2-succinylbenzoate + H2O
- MenE/FadK, O-succinylbenzoic acid-CoA ligase (COG0318; EC 6.2.1.26): HZ994_04890 (QTN31686.1, 712 aa), HZ994_04925 (QTN31693.1, 346 aa)
  2-succinylbenzoate + ATP + CoA = 2-succinylbenzoyl-CoA + AMP + diphosphate
- MenB, 1,4-dihydroxy-2-naphthoyl-CoA synthase (COG0447; EC 4.1.3.36): HZ994_07760 (QTN34342.1, 271 aa)
  2-succinylbenzoyl-CoA + H(+) = 1,4-dihydroxy-2-naphthoyl-CoA + H2O
- FadM, 1,4-dihydroxy-2-naphthoyl-CoA hydrolase (COG0824; EC 3.1.2.28): HZ994_00895 (QTN30942.1, 133 aa), HZ994_08035 (QTN32280.1, 627 aa), HZ994_11005 (QTN34377.1, 138 aa)
  1,4-dihydroxy-2-naphthoyl-CoA + H2O = 1,4-dihydroxy-2-naphthoate + CoA + H(+)
- MenA, 1,4-dihydroxy-2-naphthoate polyprenyltransferase (COG1575; EC 2.5.1.74): HZ994_07755 (QTN32228.1, 296 aa)
  an all-trans-polyprenyl diphosphate + 1,4-dihydroxy-2-naphthoate + H(+) = a 2-demethylmenaquinol + CO2 + diphosphate
- Add, 6-amino-6-deoxyfutalosine deaminase (COG1816; EC 3.5.4.40): HZ994_12550 (QTN33109.1, 367 aa)
  6-amino-6-deoxyfutalosine + H2O + H(+) = futalosine + NH4(+)
Not found in this genome: MqnA (COG1427), MtnN (COG0775), MqnD (COG2107)
